Dimethylallyl diphosphate biosynthesis in Flavobacterium aquicola

Class: Isoprenoid biosynthesis. Proteins placed by automatic annotation (unreviewed entries).

Other members. Genes: C8P67_107241 (A0A3E0EJ72)
